Glycine, serine and threonine metabolism - Iamia majanohamensis
KEGG pathway ima00260
Organism: Iamia majanohamensis (Prokaryotes > Bacteria > Actinomycetota > Iamia)
Projected from a reference pathway through KEGG orthologs, so not all of it need apply to this organism.
Class: Metabolism > Amino acid metabolism

[Ectoine biosynthesis, aspartate => ectoine (module M00033, complete in this genome)]
(1) L-Aspartate => 4-Phospho-L-aspartate. ATP + L-Aspartate <=> ADP + 4-Phospho-L-aspartate (R00480, EC 2.7.2.4). Catalysed by aspartate kinase: PO878_01545.
(2) 4-Phospho-L-aspartate => L-Aspartate 4-semialdehyde. L-Aspartate 4-semialdehyde + Orthophosphate + NADP+ <=> 4-Phospho-L-aspartate + NADPH + H+ (R02291, EC 1.2.1.11). Catalysed by aspartate-semialdehyde dehydrogenase: PO878_01555.
(3) L-Aspartate 4-semialdehyde => L-2,4-Diaminobutanoate. L-Glutamate + L-Aspartate 4-semialdehyde <=> 2-Oxoglutarate + L-2,4-Diaminobutanoate (R06977, EC 2.6.1.76). Catalysed by diaminobutyrate-2-oxoglutarate transaminase: ectB (PO878_21285).
(4) L-2,4-Diaminobutanoate => N(gamma)-Acetyldiaminobutyrate. L-2,4-Diaminobutanoate + Acetyl-CoA <=> N(gamma)-Acetyldiaminobutyrate + CoA (R06978, EC 2.3.1.178). Catalysed by L-2,4-diaminobutyric acid acetyltransferase: ectA (PO878_21280).
(5) N(gamma)-Acetyldiaminobutyrate => Ectoine. N(gamma)-Acetyldiaminobutyrate <=> H2O + Ectoine (R06979, EC 4.2.1.108). Catalysed by L-ectoine synthase: PO878_21290.

[Betaine biosynthesis, choline => betaine (module M00555, complete in this genome)]
(1) Choline => Betaine aldehyde. Choline + Acceptor <=> Betaine aldehyde + Reduced acceptor (R01025, EC 1.1.99.1). Catalysed by choline dehydrogenase: betA (PO878_01045).
(2) Betaine aldehyde => Betaine. Betaine aldehyde + NAD+ + H2O <=> Betaine + NADH + 2 H+ (R02565, EC 1.2.1.8). Catalysed by betaine-aldehyde dehydrogenase: PO878_01040. Alternatively: Betaine aldehyde + NADP+ + H2O <=> Betaine + NADPH + 2 H+ (R02566, EC 1.2.1.8). Catalysed by betaine-aldehyde dehydrogenase: PO878_01040.

[Glycine cleavage system (module M00621, complete in this genome)]
(1) Glycine + Lipoylprotein <=> [Protein]-S8-aminomethyldihydrolipoyllysine + CO2 (R03425, EC 1.4.4.2). Catalysed by glycine cleavage system P protein (glycine dehydrogenase): gcvP (PO878_11030).
(2) [Protein]-S8-aminomethyldihydrolipoyllysine + Tetrahydrofolate <=> Dihydrolipoylprotein + 5,10-Methylenetetrahydrofolate + Ammonia (R04125, EC 2.1.2.10). Catalysed by glycine cleavage system T protein (aminomethyltransferase): gcvT (PO878_11035).
(3) Dihydrolipoylprotein => Lipoylprotein. Dihydrolipoylprotein + NAD+ <=> Lipoylprotein + NADH + H+ (R03815, EC 1.8.1.4). Catalysed by dihydrolipoyl dehydrogenase: lpdA (PO878_07365).
(4) From the substrate of step 2: Glycine + Tetrahydrofolate => Ammonia + 5,10-Methylenetetrahydrofolate. Glycine + Tetrahydrofolate + NAD+ <=> 5,10-Methylenetetrahydrofolate + Ammonia + CO2 + NADH + H+ (R01221, EC 1.4.1.27). Catalysed by glycine cleavage system P protein (glycine dehydrogenase): gcvP; dihydrolipoyl dehydrogenase: lpdA; glycine cleavage system T protein (aminomethyltransferase): gcvT; glycine cleavage system H protein: gcvH (PO878_11065).

[Cysteine biosynthesis, homocysteine + serine => cysteine (module M00338, complete in this genome)]
(1) L-Serine + L-Homocysteine => L-Cystathionine. L-Serine + L-Homocysteine <=> L-Cystathionine + H2O (R01290, EC 4.2.1.22). Catalysed by cystathionine beta-synthase: PO878_13550.
(2) L-Cystathionine <=> L-Cysteine. L-Cystathionine + H2O <=> L-Cysteine + Ammonia + 2-Oxobutanoate (R01001, EC 4.4.1.1). Catalysed by cystathionine gamma-lyase: PO878_14800.

[Threonine biosynthesis, aspartate => homoserine => threonine (module M00018, partly present)]
(1) L-Aspartate => 4-Phospho-L-aspartate. Reaction R00480 (PO878_01545), as in step 1 of module M00033.
(2) 4-Phospho-L-aspartate => L-Aspartate 4-semialdehyde. Reaction R02291 (PO878_01555), as in step 2 of module M00033.
(3) L-Aspartate 4-semialdehyde <=> L-Homoserine. L-Homoserine + NAD+ <=> L-Aspartate 4-semialdehyde + NADH + H+ (R01773, EC 1.1.1.3). Catalysed by homoserine dehydrogenase: PO878_03285. Alternatively: L-Homoserine + NADP+ <=> L-Aspartate 4-semialdehyde + NADPH + H+ (R01775, EC 1.1.1.3). Catalysed by homoserine dehydrogenase: PO878_03285.
(4) L-Homoserine => O-Phospho-L-homoserine. Reaction R01771. No gene is listed for this step.
(5) O-Phospho-L-homoserine => L-Threonine. O-Phospho-L-homoserine + H2O <=> L-Threonine + Orthophosphate (R01466, EC 4.2.3.1). Catalysed by threonine synthase: thrC (PO878_03290).

[Serine biosynthesis, glycerate-3P => serine (module M00020, partly present)]
(1) 3-Phospho-D-glycerate <=> 3-Phosphonooxypyruvate. 3-Phospho-D-glycerate + NAD+ <=> 3-Phosphonooxypyruvate + NADH + H+ (R01513, EC 1.1.1.95). Catalysed by D-3-phosphoglycerate dehydrogenase / 2-oxoglutarate reductase: serA (PO878_17810).
(2) 3-Phosphonooxypyruvate <=> O-Phospho-L-serine. O-Phospho-L-serine + 2-Oxoglutarate <=> 3-Phosphonooxypyruvate + L-Glutamate (R04173, EC 2.6.1.52). Catalysed by phosphoserine aminotransferase: serC (PO878_17830).
(3) O-Phospho-L-serine => L-Serine. Reaction R00582. No gene is listed for this step.

[Further reactions]
  Glycine <=> L-Serine. 5,10-Methylenetetrahydrofolate + Glycine + H2O <=> Tetrahydrofolate + L-Serine (R00945, EC 2.1.2.1). Catalysed by glycine hydroxymethyltransferase: PO878_18245.
  L-Serine => Pyruvate. L-Serine <=> Pyruvate + Ammonia (R00220, EC 4.3.1.19). Catalysed by threonine dehydratase: ilvA (PO878_19250).
  Ectoine => 5-Hydroxyectoine. Ectoine + 2-Oxoglutarate + Oxygen <=> 5-Hydroxyectoine + Succinate + CO2 (R08050, EC 1.14.11.55). Catalysed by ectoine hydroxylase: thpD (PO878_21295).
  L-Threonine <=> Glycine. L-Threonine <=> Glycine + Acetaldehyde (R00751, EC 4.1.2.48). Catalysed by threonine aldolase: PO878_08100.
  Glycine <=> L-2-Amino-3-oxobutanoic acid. Acetyl-CoA + Glycine <=> CoA + L-2-Amino-3-oxobutanoic acid (R00371, EC 2.3.1.29). Catalysed by glycine C-acetyltransferase: PO878_02310.
  Aminoacetone => Methylglyoxal. Aminoacetone + H2O + Oxygen <=> Methylglyoxal + Ammonia + Hydrogen peroxide (R02529, EC 1.4.3.4). Catalysed by monoamine oxidase: PO878_16280.
  Glycine <=> L-Allothreonine. L-Allothreonine <=> Glycine + Acetaldehyde (R06171, EC 4.1.2.48). Catalysed by threonine aldolase: PO878_08100.
  L-Threonine => 2-Oxobutanoate. L-Threonine <=> 2-Oxobutanoate + Ammonia (R00996, EC 4.3.1.19). Catalysed by threonine dehydratase: ilvA.
  L-Serine => L-Cysteine. L-Serine + Hydrogen sulfide <=> L-Cysteine + H2O (R00891, EC 4.2.1.22). Catalysed by cystathionine beta-synthase: PO878_13550.
  L-Serine => L-Tryptophan. L-Serine + Indoleglycerol phosphate <=> L-Tryptophan + D-Glyceraldehyde 3-phosphate + H2O (R02722, EC 4.2.1.20). Catalysed by tryptophan synthase alpha chain: trpA (PO878_09930); tryptophan synthase beta chain: trpB (PO878_09925).
  D-Glycerate => 2-Phospho-D-glycerate. D-Glycerate + ATP <=> 2-Phospho-D-glycerate + ADP (R08572, EC 2.7.1.165). Catalysed by glycerate 2-kinase: PO878_03525.
  2-Phospho-D-glycerate <=> 3-Phospho-D-glycerate (R01518, EC 5.4.2.11, 5.4.2.12). Catalysed by 2,3-bisphosphoglycerate-dependent phosphoglycerate mutase: gpmA (PO878_00900); 2,3-bisphosphoglycerate-dependent phosphoglycerate mutase: PO878_19945; 2,3-bisphosphoglycerate-independent phosphoglycerate mutase: PO878_18300.

[Modules complete in this genome]
  Ectoine biosynthesis, aspartate => ectoine (M00033)
  Cysteine biosynthesis, homocysteine + serine => cysteine (M00338)
  Betaine biosynthesis, choline => betaine (M00555)
  Glycine cleavage system (M00621)
